# Cell wall organisation > lignin > monolignol glycosylation and deglycosylation > coniferin beta-glucosidase

Organism: Phyllostachys edulis
Source: MapMan bin assignment (PLAZA 5.0)

Genes assigned to this bin (4):
- PH02Gene39745
- PH02Gene39746
- PH02Gene41803
- PH02Gene41804

Identifier: 21.6.3.2
Parent bin: Cell wall organisation > lignin > monolignol glycosylation and deglycosylation
